XMP biosynthesis via de novo pathway in Serinus canaria

Class: Purine metabolism. Proteins placed by automatic annotation (unreviewed entries).

Sub-pathway: XMP from IMP
Step 1 of 1: IMP dehydrogenase (EC 1.1.1.205). Genes: IMPDH2 (A0A8C9MRT3)
  IMP + NAD(+) + H2O = XMP + NADH + H(+) [RHEA:11708]
